Organism: Zoysia japonica ssp. nagirizaki
Source: MapMan bin assignment (PLAZA 5.0)

Genes assigned to this bin (23):
Zjn_sc00108.1.g00700.1.am.mk, Zjn_sc00036.1.g00290.1.am.mk, Zjn_sc00014.1.g10660.1.sm.mk, Zjn_sc00020.1.g06400.1.sm.mk, Zjn_sc00029.1.g00800.1.am.mk, Zjn_sc00042.1.g01340.1.sm.mk, Zjn_sc00108.1.g00720.1.am.mk, Zjn_sc00125.1.g00320.1.am.mk, Zjn_sc00015.1.g08210.1.sm.mk, Zjn_sc00125.1.g00280.1.sm.mk, Zjn_sc00035.1.g02050.1.am.mk, Zjn_sc00108.1.g00740.1.sm.mk, Zjn_sc00107.1.g00890.1.sm.mk, Zjn_sc00125.1.g00250.1.am.mk, Zjn_sc00125.1.g00270.1.sm.mk, Zjn_sc00003.1.g12200.1.sm.mk, Zjn_sc00078.1.g03440.1.am.mk, Zjn_sc00108.1.g00730.1.am.mk, Zjn_sc00042.1.g01350.1.am.mk, Zjn_sc00002.1.g15270.1.sm.mk, Zjn_sc00003.1.g12190.1.am.mk, Zjn_sc00002.1.g14180.1.am.mk, Zjn_sc00146.1.g00160.1.am.mk

MapMan bin: Solute transport > carrier-mediated transport > MFS superfamily > phosphate transporter (PHT1)
Identifier: 24.2.2.6
Parent bin: Solute transport > carrier-mediated transport > MFS superfamily
